Phosphatidylethanolamine biosynthesis in Aphanomyces euteiches

Class: Phospholipid metabolism. Proteins placed by automatic annotation (unreviewed entries).

Sub-pathway: phosphatidylethanolamine from CDP-diacylglycerol
Step 2 of 2: phosphatidylserine decarboxylase (EC 4.1.1.65). Genes: Ae201684_011057 (A0A6G0WW33)
  a 1,2-diacyl-sn-glycero-3-phospho-L-serine + H(+) = a 1,2-diacyl-sn-glycero-3-phosphoethanolamine + CO2 [RHEA:20828]

Not placed at a step:
Other members. Genes: Ae201684_011053 (A0A6G0WWA4), Ae201684_009671 (A0A6G0X0Q0), Ae201684_005176 (A0A6G0XG05)
